One subsystem of EMBL GEMs Helcococcus sueciensis DSM 17243, a genome-scale metabolic model of Helcococcus sueciensis DSM 17243: 6 reactions and 5 genes.
The model file names no subsystems; reactions are grouped by the subsystem or pathway that their identifiers have in BiGG, VMH, KEGG or MetaCyc, so a group may be only a fragment of its pathway.

reaction | equation | compartment | EC | gene rule | PMID
Nicotinate-mononucleotide adenylyltransferase | ATP + Deamino-NAD+ + L-Glutamine + H2O → AMP + L-Glutamate + H+ + NAD+ + Diphosphate | cytosol | 6.3.5.1 | WP_027348164.1 or WP_027348256.1 | -
Nicotinamide ribonucleotide phosphohydrolase | H2O + NMN → Phosphate + N Ribosylnicotinamide C11H15N2O5 | cytosol | 3.1.3.5 | WP_027347342.1 | -
Purine nucleoside phosphorylase | Phosphate + N Ribosylnicotinamide C11H15N2O5 ⇌ H+ + Nicotinamide + Alpha-D-Ribose 1-phosphate | cytosol | 2.4.2.1 | WP_027347773.1 or WP_027348549.1 | -
Nucleotide phosphatase | H+ + Nicotinate + Alpha-D-Ribose 1-phosphate → Phosphate + Nicotinate D-ribonucleoside | cytosol | 2.4.2.1 | WP_027347773.1 | -
Nicotinate D-ribonucleotide synthase (ATP) | ATP + Nicotinate D-ribonucleoside → ADP + H+ + Nicotinate D-ribonucleotide | cytosol | 2.7.1.173 | - | -
5'-nucleotidase | H2O + Nicotinate D-ribonucleotide → Phosphate + Nicotinate D-ribonucleoside | cytosol | 3.1.3.5 | WP_027347342.1 | -

Subsystem: NAD Metabolism